XMP biosynthesis via salvage pathway in Epibacterium ulvae

Class: Purine metabolism. Proteins placed by automatic annotation (unreviewed entries).

Sub-pathway: XMP from xanthine
Step 1 of 1: xanthine phosphoribosyltransferase (EC 2.4.2.22); hypoxanthine phosphoribosyltransferase (EC 2.4.2.8). Genes: gpt (SAMN04488118_10392, A0A1G5Q7I3)
  XMP + diphosphate = xanthine + 5-phospho-alpha-D-ribose 1-diphosphate [RHEA:10800]
  GMP + diphosphate = guanine + 5-phospho-alpha-D-ribose 1-diphosphate [RHEA:25424]
  IMP + diphosphate = hypoxanthine + 5-phospho-alpha-D-ribose 1-diphosphate [RHEA:17973]
